# Predicted complex RPL12A-RPS10A-RPS8A
Organism: Saccharomyces cerevisiae S288C
Complex Portal accession: CPX-27531

Components:
- RPS8A (Small ribosomal subunit protein eS8A, UniProt P0CX39)
- RPL12A (Large ribosomal subunit protein uL11A, UniProt P0CX53)
- RPS10A (Small ribosomal subunit protein eS10A, UniProt Q08745)

Evidence: machine learning method evidence used in automatic assertion (ECO:0008004)